# Cell cycle organisation > mitosis and meiosis > chromosome segregation > kinetochore proteins > NDC80 outer kinetochore complex

Organism: Durio zibethinus
Source: MapMan bin assignment (PLAZA 5.0)

Cell cycle organisation > mitosis and meiosis > chromosome segregation > kinetochore proteins > NDC80 outer kinetochore complex > component NDC80 (1):
Duzib132G0407

Cell cycle organisation > mitosis and meiosis > chromosome segregation > kinetochore proteins > NDC80 outer kinetochore complex > component NUF2 (1):
Duzib177G0829

Cell cycle organisation > mitosis and meiosis > chromosome segregation > kinetochore proteins > NDC80 outer kinetochore complex > component SPC25 (1):
Duzib205G1820

Cell cycle organisation > mitosis and meiosis > chromosome segregation > kinetochore proteins > NDC80 outer kinetochore complex > component MUN/SPC24 (2):
Duzib106G1969, Duzib093G0558

Identifier: 13.3.2.3.2
Parent bin: Cell cycle organisation > mitosis and meiosis > chromosome segregation > kinetochore proteins
Child terms with annotated genes: Cell cycle organisation > mitosis and meiosis > chromosome segregation > kinetochore proteins > NDC80 outer kinetochore complex > component NDC80 (1); Cell cycle organisation > mitosis and meiosis > chromosome segregation > kinetochore proteins > NDC80 outer kinetochore complex > component NUF2 (1); Cell cycle organisation > mitosis and meiosis > chromosome segregation > kinetochore proteins > NDC80 outer kinetochore complex > component SPC25 (1); Cell cycle organisation > mitosis and meiosis > chromosome segregation > kinetochore proteins > NDC80 outer kinetochore complex > component MUN/SPC24 (2)
